Protein neddylation in Lasallia pustulata

Class: Protein modification. Proteins placed by automatic annotation (unreviewed entries).

Other members. Genes: A0A1W5D0J5, A0A1W5DAM6
